# Redox homeostasis > thiol-based redox regulation > peroxiredoxin activities > type-2 peroxiredoxin (PrxII)

Organism: Zoysia japonica ssp. nagirizaki
Source: MapMan bin assignment (PLAZA 5.0)

Genes assigned to this bin (4):
- Zjn_sc00029.1.g01860.1.sm.mkhc
- Zjn_sc00026.1.g02820.1.sm.mkhc
- Zjn_sc00086.1.g02080.1.sm.mk
- Zjn_sc00069.1.g01200.1.am.mk

Identifier: 10.4.2.4
Parent bin: Redox homeostasis > thiol-based redox regulation > peroxiredoxin activities
